phytochromobilin biosynthesis

Organism: Citrus sinensis
Source: SweetorangeCyc enzyme list, placed on PMN pathways by enzyme name (computationally predicted pathway/genome database)

Steps:
1. protoheme + 3 dioxygen + 6 reduced ferredoxin [iron-sulfur] cluster + 8 H+ => biliverdin-IX-α + Fe2+ + carbon monoxide + 6 oxidized ferredoxin [iron-sulfur] cluster + 3 H2O (EC 1.14.15.20; RXN-17523)
   enzyme: heme oxygenase, encoded by ORANGE1.1G021151M.G, ORANGE1.1G023201M.G
2. biliverdin-IX-α + 2 reduced ferredoxin [iron-sulfur] cluster + 2 H+ => (3Z)-phytochromobilin + 2 oxidized ferredoxin [iron-sulfur] cluster (EC 1.3.7.4; 1.3.7.4-RXN)
   enzyme: phytochromobilin:ferredoxin oxidoreductase, encoded by ORANGE1.1G019944M.G
3. (3Z)-phytochromobilin => (3E)-phytochromobilin (EC 5.2.1; RXN-13968)
   no enzyme is linked to this step in the database

Genes (3): ORANGE1.1G021151M.G, ORANGE1.1G023201M.G, ORANGE1.1G019944M.G

Identifier: PWY-7170
Pathway class: Cofactor, Carrier, and Vitamin Biosynthesis
Linked pathways: protoheme -> heme b biosynthesis I (aerobic)
Evidence in the reference record: experimental
References: PMID 16428602

Summary (from the reference record of this pathway):
Phytochromes are photoreceptors that respond to red and far-red light in photosynthetic organisms. Phytochromes are dimeric proteins with each monomer covalently attached with a bilin chromophore [PMID 16387836, 20534495]. The plant bilin chromophore (3E)-phytochromobilin is synthesized from heme in the chloroplast. The assembly of phytochrome occurs in the cytoplasm. The committed step in phytochromobilin biosynthesis is catalyzed by heme oxygenase (HO). Although HOs with other regiospecificities were known from bacteria and insects, the Arabidopsis HOs were shown to only produce biliverdin (BV) IXalpha isomer from heme [PMID 19860740]. BV is subsequently reduced in plants to (3Z)- and (3E)-phytochromobilin [PMID 7744741]. It's not clear whether the isomerization of (3Z) to (3E)-phytochromobilin is enzyme catalyzed or spontaneous. Different BV reductases with unique double bond specificities found in different organisms divert BV to distinct end products, such as bilirubin in mammals, phycocyanobilin and phycoerythrobilin in cyanobacteria and red algae, and phytochromobilin in plants and green algae [PMID 11283349].
